Triacylglycerol biosynthesis in Streptomyces globosus

Class: Glycerolipid metabolism. Proteins placed by automatic annotation (unreviewed entries).

Member: diacylglycerol O-acyltransferase (EC 2.3.1.20). Genes: C0216_19025 (A0A344U2Y7)
  an acyl-CoA + a 1,2-diacyl-sn-glycerol = a triacyl-sn-glycerol + CoA [RHEA:10868]
